Organism: Cucumis sativus L.
Source: MapMan bin assignment (PLAZA 5.0)

Genes assigned to this bin (1):
- CsaV3_3G027830

MapMan bin: Secondary metabolism > phenolics > flavonoid biosynthesis > chalcones > chalcone synthase activity > chalcone synthase (CHS)
Identifier: 9.2.2.2.1.1
Parent bin: Secondary metabolism > phenolics > flavonoid biosynthesis > chalcones > chalcone synthase activity
